# Vancomycin resistance - Enterobacter chuandaensis
KEGG pathway echu01502
Organism: Enterobacter chuandaensis (Prokaryotes > Bacteria > Enterobacteria > Enterobacter)
The steps and any description are KEGG's general ones. This genome's genes are matched to them by orthology.
Only part of this genome's gene assignments is listed here.
Class: Human Diseases > Drug resistance: antimicrobial

## Genes
mraY (RQP59_04100): phospho-N-acetylmuramoyl-pentapeptide-transferase [K01000; EC 2.7.8.13]
alr (RQP59_01835): alanine racemase [K01775; EC 5.1.1.1]
dadX (RQP59_11085): alanine racemase [K01775; EC 5.1.1.1]
murF (RQP59_04095): UDP-N-acetylmuramoyl-tripeptide--D-alanyl-D-alanine ligase [K01929; EC 6.3.2.10]
murG (RQP59_04115): UDP-N-acetylglucosamine--N-acetylmuramyl-(pentapeptide) pyrophosphoryl-undecaprenol N-acetylglucosamine transferase [K02563; EC 2.4.1.227]
ddpX (RQP59_12625): zinc D-Ala-D-Ala dipeptidase [K08641; EC 3.4.13.22]
